A KEGG organism pathway
Organism: Cellulomonas sp. H30R-01 (Prokaryotes > Bacteria > Actinomycetota > Cellulomonas)
Projected from a reference pathway through KEGG orthologs, so not all of it need apply to this organism.

Reaction sequence 1:
1) UDP => dUDP. dUDP + Thioredoxin disulfide + H2O <=> Thioredoxin + UDP (R02018, EC 1.17.4.1). Catalysed by ribonucleoside-diphosphate reductase alpha chain: nrdE (GXP71_14745); ribonucleoside-diphosphate reductase beta chain: nrdF (GXP71_14740).
2) dUDP <=> dUTP. ATP + dUDP <=> ADP + dUTP (R02331, EC 2.7.4.6). Catalysed by nucleoside-diphosphate kinase: ndk (GXP71_04240).
3) dUTP => dUMP. dUTP + H2O <=> dUMP + Diphosphate (R02100, EC 3.6.1.23). Catalysed by dUTP diphosphatase: dut (GXP71_07585).
4) dUMP => dTMP. 5,10-Methylenetetrahydrofolate + dUMP + NADPH + H+ <=> Tetrahydrofolate + dTMP + NADP+ (R06613, EC 2.1.1.148). Catalysed by thymidylate synthase (FAD): GXP71_17115.
5) dTMP => dTDP. ATP + dTMP <=> ADP + dTDP (R02094, EC 2.7.4.9). Catalysed by dTMP kinase: tmk (GXP71_18840).
6) dTDP <=> dTTP. ATP + dTDP <=> ADP + dTTP (R02093, EC 2.7.4.6). Catalysed by nucleoside-diphosphate kinase: ndk.

Reaction sequence 2:
1) UMP <=> UDP. ATP + UMP <=> ADP + UDP (R00158, EC 2.7.4.22). Catalysed by uridylate kinase: GXP71_04360.
2) UDP <=> UTP. ATP + UDP <=> ADP + UTP (R00156, EC 2.7.4.6). Catalysed by nucleoside-diphosphate kinase: ndk.
3) UTP => CTP. ATP + UTP + Ammonia <=> ADP + Orthophosphate + CTP (R00571, EC 6.3.4.2). Catalysed by CTP synthase: GXP71_05215. Alternatively: ATP + UTP + L-Glutamine + H2O <=> ADP + Orthophosphate + CTP + L-Glutamate (R00573, EC 6.3.4.2). Catalysed by CTP synthase: GXP71_05215.
4) CTP <=> CDP. ATP + CDP <=> ADP + CTP (R00570, EC 2.7.4.6). Catalysed by nucleoside-diphosphate kinase: ndk.

Reaction sequence 3:
1) ADP => dADP. dADP + Thioredoxin disulfide + H2O <=> Thioredoxin + ADP (R02017, EC 1.17.4.1). Catalysed by ribonucleoside-diphosphate reductase alpha chain: nrdE; ribonucleoside-diphosphate reductase beta chain: nrdF.
2) dADP => dATP. ATP + dADP <=> ADP + dATP (R01137, EC 2.7.4.6). Catalysed by nucleoside-diphosphate kinase: ndk.
3) New starting compound: GDP => dGDP. dGDP + Thioredoxin disulfide + H2O <=> GDP + Thioredoxin (R02019, EC 1.17.4.1). Catalysed by ribonucleoside-diphosphate reductase alpha chain: nrdE; ribonucleoside-diphosphate reductase beta chain: nrdF.
4) dGDP => dGTP. ATP + dGDP <=> ADP + dGTP (R01857, EC 2.7.4.6). Catalysed by nucleoside-diphosphate kinase: ndk.
5) New starting compound: CDP => dCDP. dCDP + Thioredoxin disulfide + H2O <=> Thioredoxin + CDP (R02024, EC 1.17.4.1). Catalysed by ribonucleoside-diphosphate reductase alpha chain: nrdE; ribonucleoside-diphosphate reductase beta chain: nrdF.
6) dCDP <=> dCTP. ATP + dCDP <=> ADP + dCTP (R02326, EC 2.7.4.6). Catalysed by nucleoside-diphosphate kinase: ndk.
7) New starting compound: UDP => dUDP. Reaction R02018 (nrdE, nrdF), as in step 1 of reaction sequence 1.
8) dUDP <=> dUTP. Reaction R02331 (ndk), as in step 2 of reaction sequence 1.

Reaction sequence 4:
1) L-Glutamine => Carbamoyl phosphate. 2 ATP + L-Glutamine + HCO3- + H2O <=> 2 ADP + Orthophosphate + L-Glutamate + Carbamoyl phosphate (R00575, EC 6.3.5.5). Catalysed by carbamoyl-phosphate synthase large subunit: carB (GXP71_06780), GXP71_12380; carbamoyl-phosphate synthase small subunit: carA (GXP71_06785).
2) Carbamoyl phosphate => N-Carbamoyl-L-aspartate. Carbamoyl phosphate + L-Aspartate <=> Orthophosphate + N-Carbamoyl-L-aspartate (R01397, EC 2.1.3.2). Catalysed by aspartate carbamoyltransferase catalytic subunit: GXP71_06800.
3) N-Carbamoyl-L-aspartate <=> (S)-Dihydroorotate. (S)-Dihydroorotate + H2O <=> N-Carbamoyl-L-aspartate (R01993, EC 3.5.2.3). Catalysed by dihydroorotase: GXP71_06795.
4) (S)-Dihydroorotate <=> Orotate. (S)-Dihydroorotate + Quinone <=> Orotate + Hydroquinone (R01868, EC 1.3.5.2). Catalysed by dihydroorotate dehydrogenase: GXP71_07895.
5) Orotate + 5-Phospho-alpha-D-ribose 1-diphosphate <=> Orotidine 5'-phosphate. Orotidine 5'-phosphate + Diphosphate <=> Orotate + 5-Phospho-alpha-D-ribose 1-diphosphate (R01870, EC 2.4.2.10). Catalysed by orotate phosphoribosyltransferase: GXP71_13525.
6) Orotidine 5'-phosphate => UMP. Orotidine 5'-phosphate <=> UMP + CO2 (R00965, EC 4.1.1.23). Catalysed by orotidine-5'-phosphate decarboxylase: pyrF (GXP71_06775).

Reaction sequence 5 (genes listed for only part of it):
1) Uracil <=> 5,6-Dihydrouracil. Reaction R00978 or R00977. No gene is listed for this step.
2) 5,6-Dihydrouracil <=> 3-Ureidopropionate. 5,6-Dihydrouracil + H2O <=> 3-Ureidopropionate (R02269, EC 3.5.2.2). Catalysed by dihydropyrimidinase: hydA (GXP71_04100).
3) 3-Ureidopropionate => beta-Alanine. 3-Ureidopropionate + H2O <=> beta-Alanine + CO2 + Ammonia (R00905, EC 3.5.1.6). Catalysed by beta-ureidopropionase: GXP71_04095; beta-ureidopropionase / N-carbamoyl-L-amino-acid hydrolase: GXP71_16835.
4) New starting compound: Thymine <=> (R)-5,6-Dihydrothymine. Reaction R01415 or R11026. No gene is listed for this step.
5) (R)-5,6-Dihydrothymine <=> (R)-3-Ureidoisobutyrate. (R)-5,6-Dihydrothymine + H2O <=> (R)-3-Ureidoisobutyrate (R03055, EC 3.5.2.2). Catalysed by dihydropyrimidinase: hydA.
6) (R)-3-Ureidoisobutyrate => (R)-3-Amino-2-methylpropanoate. (R)-3-Ureidoisobutyrate + H2O <=> (R)-3-Amino-2-methylpropanoate + CO2 + Ammonia (R04666, EC 3.5.1.6). Catalysed by beta-ureidopropionase: GXP71_04095; beta-ureidopropionase / N-carbamoyl-L-amino-acid hydrolase: GXP71_16835.

Further reactions:
* 3-Oxopropanoate => 3-Hydroxypropanoate. 3-Hydroxypropanoate + NADP+ <=> 3-Oxopropanoate + NADPH + H+ (R09289, EC 1.1.1.-). Catalysed by 3-hydroxypropanoate dehydrogenase: GXP71_11060.
* Uracil => UMP. UMP + Diphosphate <=> Uracil + 5-Phospho-alpha-D-ribose 1-diphosphate (R00966, EC 2.4.2.9). Catalysed by uracil phosphoribosyltransferase: upp (GXP71_14670); pyrimidine operon attenuation protein / uracil phosphoribosyltransferase: pyrR (GXP71_06805).
* UMP => Uridine. UMP + H2O <=> Uridine + Orthophosphate (R00963, EC 3.1.3.5). Catalysed by 5'-nucleotidase: GXP71_05055; 5'-nucleotidase: GXP71_13510; 5'/3'-nucleotidase: GXP71_19985.
* dUMP => dUDP. ATP + dUMP <=> ADP + dUDP (R02098, EC 2.7.4.9). Catalysed by dTMP kinase: tmk.
* dUMP => Deoxyuridine. dUMP + H2O <=> Deoxyuridine + Orthophosphate (R02102, EC 3.1.3.5). Catalysed by 5'-nucleotidase: GXP71_05055; 5'-nucleotidase: GXP71_13510; 5'/3'-nucleotidase: GXP71_19985.
* Deoxyuridine => dUMP. ATP + Deoxyuridine <=> ADP + dUMP (R02099, EC 2.7.1.21). Catalysed by thymidine kinase: GXP71_07610.
* Deoxyuridine <=> Uracil. Deoxyuridine + Orthophosphate <=> Uracil + 2-Deoxy-D-ribose 1-phosphate (R02484, EC 2.4.2.4). Catalysed by thymidine phosphorylase: GXP71_01520.
* dTMP => Thymidine. dTMP + H2O <=> Thymidine + Orthophosphate (R01569, EC 3.1.3.5). Catalysed by 5'-nucleotidase: GXP71_05055; 5'-nucleotidase: GXP71_13510; 5'/3'-nucleotidase: GXP71_19985.
* Thymidine => dTMP. ATP + Thymidine <=> ADP + dTMP (R01567, EC 2.7.1.21). Catalysed by thymidine kinase: GXP71_07610.
* Thymidine <=> Thymine + 2-Deoxy-D-ribose 1-phosphate. Thymidine + Orthophosphate <=> Thymine + 2-Deoxy-D-ribose 1-phosphate (R01570, EC 2.4.2.4). Catalysed by thymidine phosphorylase: GXP71_01520.
* dTTP => dTMP. dTTP + H2O <=> dTMP + Diphosphate (R11323, EC 3.6.1.-). Catalysed by nucleoside triphosphate pyrophosphatase: GXP71_01605.
* UTP => UMP. UTP + H2O <=> UMP + Diphosphate (R00662, EC 3.6.1.-). Catalysed by nucleoside triphosphate pyrophosphatase: GXP71_01605.
* UTP => dUTP. UTP + Formate <=> dUTP + CO2 + H2O (R11635, EC 1.1.98.6). Catalysed by ribonucleoside-triphosphate reductase (formate): GXP71_12175.
* CTP => CMP. CTP + H2O <=> CMP + Diphosphate (R00515, EC 3.6.1.-). Catalysed by nucleoside triphosphate pyrophosphatase: GXP71_01605.
* CMP => Cytidine. CMP + H2O <=> Cytidine + Orthophosphate (R00511, EC 3.1.3.5). Catalysed by 5'-nucleotidase: GXP71_05055; 5'-nucleotidase: GXP71_13510; 5'/3'-nucleotidase: GXP71_19985.
* CMP <=> CDP. ATP + CMP <=> ADP + CDP (R00512, EC 2.7.4.25). Catalysed by CMP/dCMP kinase: cmk (GXP71_06300).
* dCTP => dCMP. dCTP + H2O <=> dCMP + Diphosphate (R01668, EC 3.6.1.12). Catalysed by dCTP diphosphatase: GXP71_19995.
* dCMP => Deoxycytidine. dCMP + H2O <=> Deoxycytidine + Orthophosphate (R01664, EC 3.1.3.5). Catalysed by 5'-nucleotidase: GXP71_05055; 5'-nucleotidase: GXP71_13510; 5'/3'-nucleotidase: GXP71_19985.
* dCMP <=> dCDP. ATP + dCMP <=> ADP + dCDP (R01665, EC 2.7.4.25). Catalysed by CMP/dCMP kinase: cmk.
* 2'-Deoxy-5-hydroxymethylcytidine-5'-diphosphate => 2'-Deoxy-5-hydroxymethylcytidine-5'-triphosphate. 2'-Deoxy-5-hydroxymethylcytidine-5'-diphosphate + ATP <=> 2'-Deoxy-5-hydroxymethylcytidine-5'-triphosphate + ADP (R00139, EC 2.7.4.6). Catalysed by nucleoside-diphosphate kinase: ndk.
* Deoxycytidine => Deoxyuridine. Deoxycytidine + H2O <=> Deoxyuridine + Ammonia (R02485, EC 3.5.4.5). Catalysed by cytidine deaminase: GXP71_01515.
* dCTP => dUTP. dCTP + H2O <=> dUTP + Ammonia (R02325, EC 3.5.4.13). Catalysed by dCTP deaminase: GXP71_17905.
* Cytidine => Uridine. Cytidine + H2O <=> Uridine + Ammonia (R01878, EC 3.5.4.5). Catalysed by cytidine deaminase: GXP71_01515.
* CTP => dCTP. CTP + Formate <=> dCTP + CO2 + H2O (R11636, EC 1.1.98.6). Catalysed by ribonucleoside-triphosphate reductase (formate): GXP71_12175.
* 2',3'-Cyclic UMP => 3'-UMP. 2',3'-Cyclic UMP + H2O <=> 3'-UMP (R03538, EC 3.1.4.16). Catalysed by 2',3'-cyclic-nucleotide 2'-phosphodiesterase / 3'-nucleotidase: GXP71_07215.
* 3'-UMP => Uridine. 3'-UMP + H2O <=> Uridine + Orthophosphate (R01877, EC 3.1.3.6). Catalysed by 2',3'-cyclic-nucleotide 2'-phosphodiesterase / 3'-nucleotidase: GXP71_07215; 5'/3'-nucleotidase: GXP71_19985.
* 2',3'-Cyclic CMP => 3'-CMP. 2',3'-Cyclic CMP + H2O <=> 3'-CMP (R03929, EC 3.1.4.16). Catalysed by 2',3'-cyclic-nucleotide 2'-phosphodiesterase / 3'-nucleotidase: GXP71_07215.
* 3'-CMP => Cytidine. 3'-CMP + H2O <=> Cytidine + Orthophosphate (R02370, EC 3.1.3.6). Catalysed by 2',3'-cyclic-nucleotide 2'-phosphodiesterase / 3'-nucleotidase: GXP71_07215; 5'/3'-nucleotidase: GXP71_19985.

Compounds on the reference map, across all species:
UDP; DNA; RNA; CMP; CTP; L-Glutamine; UTP; Urea; beta-Alanine; UMP; Uracil; CDP; 5-Phospho-alpha-D-ribose 1-diphosphate; Carbamoyl phosphate; Thymine; Thymidine; 3-Oxopropanoate; dCMP; Orotate; Uridine; (S)-Dihydroorotate; dTDP; dTMP; dUMP; Cytosine; Malonate; 5,6-Dihydrouracil; N-Carbamoyl-L-aspartate; dCTP; dTTP; dUTP; Cytidine; Deoxyuridine; 2-Deoxy-D-ribose 1-phosphate; dCDP; Barbiturate; Deoxycytidine; 3',5'-Cyclic CMP; 3-Hydroxypropanoate; Orotidine 5'-phosphate; Pseudouridine 5'-phosphate; (R)-3-Amino-2-methylpropanoate; dUDP; 3'-UMP; Carbamate; Pseudouridine; Methylmalonate; 2',3'-Cyclic CMP; 2',3'-Cyclic UMP; 5-Methylcytosine; 3-Ureidopropionate; 5-Hydroxymethyldeoxycytidylate; 5-Methylbarbiturate; 3'-CMP; P1,P4-Bis(5'-uridyl) tetraphosphate; 2'-Deoxy-5-hydroxymethylcytidine-5'-diphosphate; 2'-Deoxy-5-hydroxymethylcytidine-5'-triphosphate; 3-Oxo-3-ureidopropanoate; (Z)-3-Ureidoacrylate peracid; (Z)-3-Peroxyaminoacrylate; Aminoacrylate; Ureidoacrylate; 3-Oxo-3-ureidoisobutyrate; (R)-5,6-Dihydrothymine; (R)-3-Ureidoisobutyrate; 3',5'-Cyclic UMP

Name of this pathway: Pyrimidine metabolism - Cellulomonas sp. H30R-01
KEGG pathway celh00240
Class: Metabolism > Nucleotide metabolism

Modules complete in this genome:
* Pyrimidine ribonucleotide biosynthesis, UMP => UDP/UTP,CDP/CTP (M00052)
* Deoxyribonucleotide biosynthesis, ADP/GDP/CDP/UDP => dATP/dGTP/dCTP/dUTP (M00053)
* Pyrimidine deoxyribonucleotide biosynthesis, UDP => dTTP (M00938)

Related pathways:
* Pentose phosphate pathway; Arginine biosynthesis; Alanine, aspartate and glutamate metabolism; Valine, leucine and isoleucine degradation; beta-Alanine metabolism
